One subsystem of AGORA2 Blautia producta ERR171261, a genome-scale metabolic model of Blautia producta ERR171261, version 2.01: 12 reactions and 26 genes.

- 5-amino-1-(5-phospho-D-ribosyl)imidazole-4-carboxylate + H+ => 5-amino-1-(5-phospho-D-ribosyl)imidazole + CO2 in the cytosol. 5aizc decarboxylase (EC 4.1.1.21), encoded by (unknown gene and ERR171261.contigs.RAST.CDS.385) or ERR171261.contigs.RAST.CDS.385. MetaNetX MNXR81638.
- Adenosine + H2O + H+ => Inosine + Ammonium in the cytosol. Adenosine Deaminase (EC 3.5.4.4), encoded by ERR171261.contigs.RAST.CDS.1448 or ERR171261.contigs.RAST.CDS.4305 or ERR171261.contigs.RAST.CDS.3574. Rhea 24411; KEGG R01560; MetaNetX MNXR95432.
- Inosine + phosphate <=> Hypoxanthine + alpha-D-Ribose 1-phosphate in the cytosol. Purine-Nucleoside Phosphorylase (Inosine) (EC 2.4.2.1, 2.4.2.15), encoded by ERR171261.contigs.RAST.CDS.3572 or ERR171261.contigs.RAST.CDS.1196. Rhea 27649; KEGG R01863; MetaNetX MNXR103347.
- Deoxyinosine + phosphate <=> 2-Deoxy-D-ribose 1-phosphate + Hypoxanthine in the cytosol. Purine-Nucleoside Phosphorylase (Deoxyinosine) (EC 2.4.2.1, 2.4.2.4), encoded by ERR171261.contigs.RAST.CDS.3572 or ERR171261.contigs.RAST.CDS.1196. Rhea 27753; KEGG R02748; MetaNetX MNXR103348.
- 2-deoxyadenosine + phosphate <=> 2-Deoxy-D-ribose 1-phosphate + Adenine in the cytosol. Purine-Nucleoside Phosphorylase (Deoxyadenosine) (EC 2.4.2.1), encoded by ERR171261.contigs.RAST.CDS.1196 or ERR171261.contigs.RAST.CDS.3572. Rhea 27745; KEGG R02557; MetaNetX MNXR103344.
- Deoxyguanosine + phosphate <=> 2-Deoxy-D-ribose 1-phosphate + Guanine in the cytosol. Purine-Nucleoside Phosphorylase (Deoxyguanosine) (EC 2.4.2.1, 2.4.2.4), encoded by ERR171261.contigs.RAST.CDS.3572 or ERR171261.contigs.RAST.CDS.1196. Rhea 27741; KEGG R01969; MetaNetX MNXR103346.
- Guanine + H2O + H+ => Ammonium + Xanthine in the cytosol. Guanine Deaminase (EC 3.5.4.3), encoded by ERR171261.contigs.RAST.CDS.2647. Rhea 14668; KEGG R01676; MetaNetX MNXR100464.
- 5-Phospho-alpha-D-ribose 1-diphosphate + Xanthine => Diphosphate + Xanthosine 5-phosphate in the cytosol. xanthine phosphoribosyltransferase (EC 2.4.2.22, 2.4.2.8), encoded by ERR171261.contigs.RAST.CDS.3937 or ERR171261.contigs.RAST.CDS.819. KEGG R02142; MetaNetX MNXR105243.
- H2O + NAD+ + Xanthine => H+ + NADH + Urate in the cytosol. Xanthine:NAD+ Oxidoreductase (EC 1.17.1.4), encoded by (ERR171261.contigs.RAST.CDS.4111 or ERR171261.contigs.RAST.CDS.2243 or ERR171261.contigs.RAST.CDS.2650 or ERR171261.contigs.RAST.CDS.1442 or ERR171261.contigs.RAST.CDS.4632) and (ERR171261.contigs.RAST.CDS.4112 or ERR171261.contigs.RAST.CDS.2243 or ERR171261.contigs.RAST.CDS.2648 or ERR171261.contigs.RAST.CDS.4632 or ERR171261.contigs.RAST.CDS.1440) and (ERR171261.contigs.RAST.CDS.1441 or ERR171261.contigs.RAST.CDS.1589 or ERR171261.contigs.RAST.CDS.2649). MetaNetX MNXR5348.
- Guanosine + phosphate <=> Guanine + alpha-D-Ribose 1-phosphate in the cytosol. Purine-Nucleoside Phosphorylase (Guanosine) (EC 2.4.2.1, 2.4.2.15), encoded by ERR171261.contigs.RAST.CDS.3572 or ERR171261.contigs.RAST.CDS.1196. Rhea 13236; KEGG R02147; MetaNetX MNXR103345.
- Adenosine + H2O => Adenine + D-ribose in the cytosol. adenosine hydrolase (EC 3.2.2.8), encoded by ERR171261.contigs.RAST.CDS.4402 or ERR171261.contigs.RAST.CDS.4400 or ERR171261.contigs.RAST.CDS.3789 or ERR171261.contigs.RAST.CDS.4401. MetaNetX MNXR68287.
- H2O + IMP => Inosine + phosphate in the cytosol. 5-Nucleotidase (IMP) (EC 3.1.3.5, 3.1.3.99), encoded by ERR171261.contigs.RAST.CDS.3567 or ERR171261.contigs.RAST.CDS.5834. Rhea 27721; KEGG R01126; MetaNetX MNXR102030.

Genes: ERR171261.contigs.RAST.CDS.385, ERR171261.contigs.RAST.CDS.1448, ERR171261.contigs.RAST.CDS.4305, ERR171261.contigs.RAST.CDS.3574, ERR171261.contigs.RAST.CDS.4402, ERR171261.contigs.RAST.CDS.4400, ERR171261.contigs.RAST.CDS.3789, ERR171261.contigs.RAST.CDS.4401, ERR171261.contigs.RAST.CDS.2647, ERR171261.contigs.RAST.CDS.3567, ERR171261.contigs.RAST.CDS.5834, ERR171261.contigs.RAST.CDS.1196, ERR171261.contigs.RAST.CDS.3572, ERR171261.contigs.RAST.CDS.3937, ERR171261.contigs.RAST.CDS.819, ERR171261.contigs.RAST.CDS.4111, ERR171261.contigs.RAST.CDS.2243, ERR171261.contigs.RAST.CDS.2650, ERR171261.contigs.RAST.CDS.1442, ERR171261.contigs.RAST.CDS.4632, ERR171261.contigs.RAST.CDS.4112, ERR171261.contigs.RAST.CDS.2648, ERR171261.contigs.RAST.CDS.1440, ERR171261.contigs.RAST.CDS.1441, ERR171261.contigs.RAST.CDS.1589, ERR171261.contigs.RAST.CDS.2649

Subsystem: Purine catabolism